Organism: Bradyrhizobium uaiense. Proteins placed by automatic annotation (unreviewed entries).

Sub-pathway: glutathione from L-cysteine and L-glutamate
Step 2 of 2: glutathione synthase (EC 6.3.2.3). Genes: gshB (FNJ47_25260, A0A6P1BKK5)
  gamma-L-glutamyl-L-cysteine + glycine + ATP = glutathione + ADP + phosphate + H(+) [RHEA:13557]

Pathway: glutathione biosynthesis (sulfur metabolism) in Bradyrhizobium uaiense.
